Carbohydrate-active enzymes of one genome, by CAZy family (locus or protein name [GenBank protein]).
Glycoside Hydrolases (GH) in 5 proteins; GlycosylTransferases (GT) in 4 proteins; Carbohydrate Esterases (CE) in 1 proteins

GH1
  MmmBen50_0870 [AME12034.1]
GH13
  MmmBen50_0783 [AME11954.1]
GH31
  MmmBen50_0169 [AME11378.1]
GH38
  MmmBen50_0877 [AME12040.1]
GH170
  MmmBen50_0869 [AME12033.1]
GT2
  MmmBen50_1011 (fragment) [AME12165.1]
  MmmBen50_1033 (fragment) [AME12185.1]
  MmmBen50_0114 [AME11324.1]
GTnc
  MmmBen50_0805 [AME11976.1]
CE9
  MmmBen50_0567 [AME11752.1]

This is Mycoplasma mycoides subsp. mycoides Ben50.